Pathway: Sulfur relay system - Buchananella felis
KEGG pathway bfy04122
Organism: Buchananella felis (Prokaryotes > Bacteria > Actinomycetota > Buchananella)
Projected from a reference pathway through KEGG orthologs, so not all of it need apply to this organism.
Only part of this genome's gene assignments is listed here.
Class: Genetic Information Processing > Folding, sorting and degradation

## Genes
mnmA (ABYF36_01535): tRNA-uridine 2-sulfurtransferase [K00566; EC 2.8.1.13]
moaC (ABYF36_04655): cyclic pyranopterin monophosphate synthase [K03637; EC 4.6.1.17]
moaA (ABYF36_04605): GTP 3',8-cyclase [K03639; EC 4.1.99.22]
